Sulfur metabolism in Streptomyces phaeochromogenes NRRL B 1248
Subsystem of EMBL GEMs Streptomyces phaeochromogenes NRRL B 1248, a genome-scale metabolic model of Streptomyces phaeochromogenes NRRL B 1248. It holds 3 reactions and 3 genes.
The model file names no subsystems; reactions are grouped by the subsystem or pathway that their identifiers have in BiGG, VMH, KEGG or MetaCyc, so a group may be only a fragment of its pathway.

1. FMNH2 dependent monooxygenase
   Reduced FMN + O2 + Taurine → Aminoacetaldehyde + FMN + H+ + H2O + Sulfite  (cytosol)
   Genes: WP_055610446.1

2. MSHAMID
   H2O + Bimane conjugated mycothiol (mtb) → 1D-myo-inositol 2-deoxy-D-glucopyranoside + Acetyl-cystine-bimane  (cytosol)
   Genes: mca

3. Mycothiol synthase
   Acetyl-CoA + Cys-1D-myo-inositol 2-deoxy-D-glucopyranoside → CoA + Mycothiol (reduced)  (cytosol)
   Genes: WP_055614683.1